Arginine and proline metabolism - Faecalibacterium taiwanense
KEGG pathway ftk00330
Organism: Faecalibacterium taiwanense (Prokaryotes > Bacteria > Clostridia > Faecalibacterium)
Genes are placed on KEGG's reference pathway by orthology. The organism may not use every step.
Only part of this genome's gene assignments is listed here.
Class: Metabolism > Amino acid metabolism

Proline biosynthesis, glutamate => proline (module M00015, complete in this genome)
1) L-Glutamate => L-Glutamyl 5-phosphate. ATP + L-Glutamate <=> ADP + L-Glutamyl 5-phosphate (R00239, EC 2.7.2.11). Catalysed by glutamate 5-kinase: proB (PXT33_009710).
2) L-Glutamyl 5-phosphate => L-Glutamate 5-semialdehyde. Reaction R03313.
3) L-Glutamate 5-semialdehyde <=> (S)-1-Pyrroline-5-carboxylate. L-Glutamate 5-semialdehyde <=> (S)-1-Pyrroline-5-carboxylate + H2O (R03314). Non-enzymatic.
4) (S)-1-Pyrroline-5-carboxylate <=> L-Proline. L-Proline + NADP+ <=> (S)-1-Pyrroline-5-carboxylate + NADPH + H+ (R01251, EC 1.5.1.2). Catalysed by pyrroline-5-carboxylate reductase: proC (PXT33_009705).

Polyamine biosynthesis, arginine => agmatine => putrescine => spermidine (module M00133, partly present)
1) L-Arginine => Agmatine. Reaction R00566.
2) Agmatine => Putrescine. Agmatine + H2O <=> Putrescine + Urea (R01157, EC 3.5.3.11). Catalysed by agmatinase: speB (PXT33_011790).
3) New starting compound: S-Adenosyl-L-methionine => S-Adenosylmethioninamine. Reaction R00178.
4) S-Adenosylmethioninamine + Putrescine => Spermidine. S-Adenosylmethioninamine + Putrescine <=> 5'-Methylthioadenosine + Spermidine (R01920, EC 2.5.1.16). Catalysed by spermidine synthase: speE (PXT33_011785).

Further reactions
* (S)-1-Pyrroline-5-carboxylate <=> L-Proline. L-Proline + NAD+ <=> (S)-1-Pyrroline-5-carboxylate + NADH + H+ (R01248, EC 1.5.1.2). Catalysed by pyrroline-5-carboxylate reductase: proC.
* L-1-Pyrroline-3-hydroxy-5-carboxylate => Hydroxyproline. Hydroxyproline + NAD+ <=> L-1-Pyrroline-3-hydroxy-5-carboxylate + NADH + H+ (R03291, EC 1.5.1.2). Catalysed by pyrroline-5-carboxylate reductase: proC.
* L-1-Pyrroline-3-hydroxy-5-carboxylate => Hydroxyproline. Hydroxyproline + NADP+ <=> L-1-Pyrroline-3-hydroxy-5-carboxylate + NADPH + H+ (R03293, EC 1.5.1.2). Catalysed by pyrroline-5-carboxylate reductase: proC.

Modules complete in this genome
* Proline biosynthesis, glutamate => proline (M00015)
